A KEGG organism pathway
Organism: Tachyglossus aculeatus (Australian echidna) (Eukaryotes > Animals > Mammals > Monotremata)
Projected from a reference pathway through KEGG orthologs, so not all of it need apply to this organism.
Only part of this genome's gene assignments is listed here.

[Interactions and regulation (reference wiring, genes placed by orthology)]
- EGF activates EGFR.
- EGFR activates PLCG1/PLCG2 and SHC1/SHC2 by phosphorylation.
- EGFR activates PIK3CB group (PIK3CB, PIK3CD, PIK3CA, PIK3R1, PIK3R2, 119939968 [PIK3R1_2_3]).
- PLCG1/PLCG2 activates D-myo-Inositol 1,4,5-trisphosphate and Diacylglycerol.
- Diacylglycerol activates PRKCA/PRKCB/PRKCG.
- PRKCA/PRKCB/PRKCG indirectly activates HRAS/KRAS/NRAS.
- HRAS/KRAS/NRAS activates BRAF/RAF1/ARAF and PIK3CB group.
- PIK3CB group activates Phosphatidylinositol-3,4,5-trisphosphate.
- Phosphatidylinositol-3,4,5-trisphosphate activates AKT1/AKT3/AKT2.
- AKT1/AKT3/AKT2 activates MTOR by phosphorylation.
- BRAF/RAF1/ARAF activates MAP2K1/MAP2K2 by phosphorylation.
- MAP2K1/MAP2K2 activates MAPK3 by phosphorylation.
- SHC1/SHC2 activates GRB2.
- GRB2 activates SOS1/SOS2.
- SOS1/SOS2 activates HRAS/KRAS/NRAS.
- TGFA activates EGFR.
- PDGFA/PDGFB activates PDGFRB/119921810 [PDGFRA]/119943426 [PDGFRA].
- PDGFRB/119921810 [PDGFRA]/119943426 [PDGFRA] activates PLCG1/PLCG2 and SHC1/SHC2 by phosphorylation.
- PDGFRB/119921810 [PDGFRA]/119943426 [PDGFRA] activates PIK3CB group.
- IGF1 activates IGF1R.
- IGF1R activates PLCG1/PLCG2 and SHC1/SHC2 by phosphorylation.
- IGF1R activates PIK3CB group.
- Calcium cation activates CALM1 group (CALM1, CALM2, CALM3, CALML4, 119920928 [CALM], 119921013 [CALM]) and PRKCA/PRKCB/PRKCG.
- CALM1 group activates CAMK1D group (CAMK1D, CAMK1G, CAMK1, CAMK2A, CAMK2G, CAMK2B, CAMK2D, CAMK4, 119919524 [CAMK4]).
- CAMK1D group indirectly activates HRAS/KRAS/NRAS.
- 119948077 [CDKN2A] has lost its interaction with MDM2.
- MDM2 inhibits TP53.
- TP53 induces expression of CDKN1A.
- CDKN1A inhibits the complex of CCND1 + CDK6.
- The complex of CCND1 + CDK6 phosphorylates RB1.
- RB1 dissociates from E2F1/E2F2/E2F3.
- PTEN has lost its interaction with Phosphatidylinositol-3,4,5-trisphosphate.
- D-myo-Inositol 1,4,5-trisphosphate activates PLCG1/PLCG2.
- 119948077 [CDKN2A] has lost its interaction with the complex of CCND1 + CDK6.
- TP53 has lost its interaction with CDKN1A, GADD45A/GADD45B, BAX, BAK1, DDB2 and POLK.
- The complex of CCND1 + CDK6 phosphorylates RB1.

[Genes]
- PIK3CB (119925316): phosphatidylinositol-4,5-bisphosphate 3-kinase catalytic subunit alpha/beta/delta [K00922; EC 2.7.1.153]
- PIK3CD (119928657): phosphatidylinositol-4,5-bisphosphate 3-kinase catalytic subunit alpha/beta/delta [K00922; EC 2.7.1.153]
- PIK3CA (119950473): phosphatidylinositol-4,5-bisphosphate 3-kinase catalytic subunit alpha/beta/delta [K00922; EC 2.7.1.153]
- PTEN (119925457): phosphatidylinositol-3,4,5-trisphosphate 3-phosphatase and dual-specificity protein phosphatase PTEN [K01110; EC 3.1.3.16, 3.1.3.48, 3.1.3.67]
- PLCG1 (119931346): phosphatidylinositol phospholipase C, gamma-1 [K01116; EC 3.1.4.11]
- CDK6 (119922872): cyclin-dependent kinase 6 [K02091; EC 2.7.11.22]
- BAX (119933361): apoptosis regulator BAX [K02159]
- 119920928: calmodulin [K02183]
- 119921013: calmodulin [K02183]
- CALM1 (119927533): calmodulin [K02183]
- CALM2 (119932203): calmodulin [K02183]
- CALM3 (119945714): calmodulin [K02183]
- CALML4 (119945936): calmodulin [K02183]
- 119939968: phosphoinositide-3-kinase regulatory subunit alpha/beta/delta [K02649]
- PIK3R1 (119944606): phosphoinositide-3-kinase regulatory subunit alpha/beta/delta [K02649]
- PIK3R2 (119950141): phosphoinositide-3-kinase regulatory subunit alpha/beta/delta [K02649]
- PRKCA (119937530): classical protein kinase C alpha type [K02677; EC 2.7.11.13]
- HRAS (119943939): GTPase HRas [K02833]
- SOS1 (119919742): son of sevenless [K03099]
- SOS2 (119936718): son of sevenless [K03099]
- POLK (119944686): DNA polymerase kappa [K03511; EC 2.7.7.7]
- EGF (119935692): epidermal growth factor [K04357]
- PDGFA (119942594): platelet-derived growth factor subunit A [K04359]
- EGFR (119940123): epidermal growth factor receptor [K04361; EC 2.7.10.1]
- 119921810: LOW QUALITY PROTEIN: platelet-derived growth factor receptor alpha-like [K04363; EC 2.7.10.1]
- 119943426: LOW QUALITY PROTEIN: platelet-derived growth factor receptor alpha-like [K04363; EC 2.7.10.1]
- GRB2 (119921987): growth factor receptor-bound protein 2 [K04364]
- BRAF (119933004): B-Raf proto-oncogene serine/threonine-protein kinase [K04365; EC 2.7.11.1]
- RAF1 (119950321): RAF proto-oncogene serine/threonine-protein kinase [K04366; EC 2.7.11.1]
- MAP2K1 (119946061): mitogen-activated protein kinase kinase 1 [K04368; EC 2.7.12.2]
- MAP2K2 (119949207): mitogen-activated protein kinase kinase 2 [K04369; EC 2.7.12.2]
- MAPK3 (119942057): mitogen-activated protein kinase 1/3 [K04371; EC 2.7.11.24]
- GADD45A (119933210): growth arrest and DNA-damage-inducible protein [K04402]
- GADD45B (119950384): growth arrest and DNA-damage-inducible protein [K04402]
- TP53 (119946776): tumor protein p53 [K04451]
- AKT1 (119920101): RAC serine/threonine-protein kinase [K04456; EC 2.7.11.1]
- AKT3 (119940742): RAC serine/threonine-protein kinase [K04456; EC 2.7.11.1]
- AKT2 (119945990): RAC serine/threonine-protein kinase [K04456; EC 2.7.11.1]
- CCND1 (119943621): G1/S-specific cyclin-D1 [K04503]
- CAMK2A (119919699): calcium/calmodulin-dependent protein kinase (CaM kinase) II [K04515; EC 2.7.11.17]
- CAMK2G (119925404): calcium/calmodulin-dependent protein kinase (CaM kinase) II [K04515; EC 2.7.11.17]
- CAMK2B (119935067): calcium/calmodulin-dependent protein kinase (CaM kinase) II [K04515; EC 2.7.11.17]
- CAMK2D (119935597): calcium/calmodulin-dependent protein kinase (CaM kinase) II [K04515; EC 2.7.11.17]
- IGF1R (119928193): insulin-like growth factor 1 receptor [K05087; EC 2.7.10.1]
- PDGFRB (119950176): platelet-derived growth factor receptor beta [K05089; EC 2.7.10.1]
- IGF1 (119937123): insulin-like growth factor 1 [K05459]
- PLCG2 (119934772): phosphatidylinositol phospholipase C, gamma-2 [K05859; EC 3.1.4.11]
- 119919524: calcium/calmodulin-dependent protein kinase IV [K05869; EC 2.7.11.17]
- CAMK4 (119948853): calcium/calmodulin-dependent protein kinase IV [K05869; EC 2.7.11.17]
- SHC1 (119947308): SHC-transforming protein 1 [K06279]
- RB1 (119941216): retinoblastoma-associated protein [K06618]
- E2F3 (119949541): transcription factor E2F3 [K06620]
- 119948077: cyclin-dependent kinase inhibitor 2A [K06621]
- CDKN1A (119930620): cyclin-dependent kinase inhibitor 1A [K06625]
- MDM2 (119936774): E3 ubiquitin-protein ligase Mdm2 [K06643; EC 2.3.2.27]
- MTOR (119928157): serine/threonine-protein kinase mTOR [K07203; EC 2.7.11.1]
- KRAS (119948840): GTPase KRas [K07827]
- NRAS (119930533): GTPase NRas [K07828]
- TGFA (119928651): transforming growth factor, alpha [K08774]
- CAMK1D (119920779): calcium/calmodulin-dependent protein kinase I [K08794; EC 2.7.11.17]
- CAMK1G (119930954): calcium/calmodulin-dependent protein kinase I [K08794; EC 2.7.11.17]
- CAMK1 (119950540): calcium/calmodulin-dependent protein kinase I [K08794; EC 2.7.11.17]
- ARAF (119929470): A-Raf proto-oncogene serine/threonine-protein kinase [K08845; EC 2.7.11.1]
- E2F2 (119938753): transcription factor E2F2 [K09389]
- DDB2 (119943269): DNA damage-binding protein 2 [K10140]
- BAK1 (119930601): Bcl-2 homologous antagonist/killer [K14021]
- PDGFB (119937185): platelet-derived growth factor subunit B [K17386]
- SHC2 (119950507): SHC-transforming protein 2 [K17447]
- E2F1 (119937605): transcription factor E2F1 [K17454]
- PRKCB (119941816): classical protein kinase C beta type [K19662; EC 2.7.11.13]
- PRKCG (119933556): classical protein kinase C gamma type [K19663; EC 2.7.11.13]

Name of this pathway: Glioma - Tachyglossus aculeatus (Australian echidna)
KEGG pathway tacu05214
Class: Human Diseases > Cancer: specific types

Gliomas are the most common of the primary brain tumors and account for more than 40% of all central nervous system neoplasms. Gliomas include tumours that are composed predominantly of astrocytes (astrocytomas), oligodendrocytes (oligodendrogliomas), mixtures of various glial cells (for example,oligoastrocytomas) and ependymal cells (ependymomas). The most malignant form of infiltrating astrocytoma - glioblastoma multiforme (GBM) - is one of the most aggressive human cancers. GBM may develop de novo (primary glioblastoma) or by progression from low-grade or anaplastic astrocytoma (secondary glioblastoma). Primary glioblastomas develop in older patients and typically show genetic alterations (EGFR amplification, p16/INK4a deletion, and PTEN mutations) at frequencies of 24-34%. Secondary glioblastomas develop in younger patients and frequently show overexpression of PDGF and CDK4 as well as p53 mutations (65%) and loss of Rb playing major roles in such transformations. Loss of PTEN has been implicated in both pathways, although it is much more common in the pathogenesis of primary GBM.
